Chloroalkane and chloroalkene degradation in unclassified Lachnospiraceae (metagenomic species pangenome msp_0514)
Subsystem of Gut microbiome atlas model msp_0514, a genome-scale metabolic model of unclassified Lachnospiraceae (metagenomic species pangenome msp_0514). It holds 5 reactions.
The model file names no subsystems; reactions are grouped by the subsystem or pathway that their identifiers have in BiGG, VMH, KEGG or MetaCyc, so a group may be only a fragment of its pathway.

- H2O + NAD + 2-Chloroethanal → NADH + 2 H+ + Chloroacetic acid in the cytosol. Chloroacetaldehyde:NAD+ oxidoreductase (EC 1.2.1.3), no gene assigned.
- NAD + trans-3-Chloro-2-propene-1-ol ⇌ NADH + H+ + 3-Chloroallyl aldehyde in the cytosol. trans-3-Chloro-2-propene-1-ol:NAD+ oxidoreductase (EC 1.1.1.1), no gene assigned.
- H2O + 3-Chloroallyl aldehyde → 3 H+ + trans-3-Chloroacrylic acid in the cytosol. rxn03552 (EC 1.2.1.3), no gene assigned.
- NAD + cis-3-Chloro-2-propene-1-ol ⇌ NADH + H+ + cis-3-Chloroallyl aldehyde in the cytosol. cis-3-Chloro-2-propene-1-ol:NAD+ oxidoreductase (EC 1.1.1.1), no gene assigned.
- H2O + cis-3-Chloroallyl aldehyde → 3 H+ + cis-3-Chloroacrylic acid in the cytosol. rxn06890 (EC 1.2.1.3), no gene assigned.